Multi-process regulation > ROP-GTPase regulatory system > RopGAP GTPase-activating activities > ROP-activating protein (RenGAP)
Cucumis sativus, MapMan bin assignment (MapMan store resource 536)

Identifier: 27.5.2.2
Parent bin: Multi-process regulation > ROP-GTPase regulatory system > RopGAP GTPase-activating activities

Genes assigned to this bin (2):
- csav3_1g043470
- csav3_2g030400
